Cyanoamino acid metabolism in unclassified Oscillospiraceae (metagenomic species pangenome msp_1105)
Subsystem of Gut microbiome atlas model msp_1105, a genome-scale metabolic model of unclassified Oscillospiraceae (metagenomic species pangenome msp_1105). It holds 7 reactions.
The model file names no subsystems; reactions are grouped by the subsystem or pathway that their identifiers have in BiGG, VMH, KEGG or MetaCyc, so a group may be only a fragment of its pathway.

1. gamma-Amino-gamma-cyanobutanoate aminohydrolase, EC 3.5.5.1
   NH3 + L-Glutamate => 2 H2O + H+ + 4-Amino-4-cyanobutanoic acid  (cytosol)

2. amygdalin beta-glucosidase, EC 3.2.1.117
   H2O + (R)-Amygdalin => D-Glucose + (R)-Prunasin  (cytosol)

3. (R)-Prunasin beta-D-glucohydrolase, EC 3.2.1.118
   H2O + (R)-Prunasin => D-Glucose + Mandelonitrile  (cytosol)

4. alpha-Aminopropiononitrile aminohydrolase, EC 3.5.5.1
   NH3 + Alanine => 2 H2O + H+ + alpha-Aminopropiononitrile  (cytosol)

5. (5-Glutamyl)-peptide:amino-acid 5-glutamyltransferase, EC 2.3.2.2
   L-Glutamate + L-3-Cyanoalanine <=> H2O + gamma-Glutamyl-beta-cyanoalanine  (cytosol)

6. nitrilase, EC 3.5.5.1
   NH3 + L-Alanine => 2 H2O + H+ + alpha-Aminopropiononitrile  (cytosol)

7. gamma-Glutamyl-beta-aminopropiononitrile amidohydrolase, EC 2.3.2.2
   L-Glutamate + 3-Aminopropiononitrile <=> H2O + gamma-Glutamyl-3-aminopropiononitrile  (cytosol)